DNA replication in Pantoea vagans

Class: Genetic information processing. Proteins placed by automatic annotation (unreviewed entries).

Member: ribonucleoside-diphosphate reductase (EC 1.17.4.1). Genes: LK04_05575 (A0A0U3JWP0), LK04_03810 (A0A0U3UNU7), LK04_03805 (A0A0U3VIM5)
  a 2'-deoxyribonucleoside 5'-diphosphate + [thioredoxin]-disulfide + H2O = a ribonucleoside 5'-diphosphate + [thioredoxin]-dithiol [RHEA:23252]
Other members. Genes: LK04_05570 (A0A0U3KT63)
